# Phytohormone action > signalling peptides > CRP (cysteine-rich-peptide) category > EC1-peptide activity > EC1-precursor polypeptide

Organism: Medicago truncatula
Source: MapMan bin assignment (PLAZA 5.0)

Genes assigned to this bin (4):
- Medtr3g049180
- Medtr3g049320
- Medtr3g095330
- Medtr8g099500

Identifier: 11.10.2.5.1
Parent bin: Phytohormone action > signalling peptides > CRP (cysteine-rich-peptide) category > EC1-peptide activity
